Organism: Lactococcus hircilactis. Proteins placed by automatic annotation (unreviewed entries).

Sub-pathway: D-glyceraldehyde 3-phosphate and acetaldehyde from 2-deoxy-alpha-D-ribose 1-phosphate
Step 2 of 2: deoxyribose-phosphate aldolase (EC 4.1.2.4). Genes: deoC (GHI93_04545, A0A7X1Z7I2)
  2-deoxy-D-ribose 5-phosphate = D-glyceraldehyde 3-phosphate + acetaldehyde [RHEA:12821]

Pathway: 2-deoxy-D-ribose 1-phosphate degradation (carbohydrate degradation) in Lactococcus hircilactis.
